Organism: Montanilutibacter psychrotolerans. Proteins placed by automatic annotation (unreviewed entries).

Sub-pathway: pyridoxal 5'-phosphate from pyridoxine 5'-phosphate
Step 1 of 1: pyridoxal 5'-phosphate synthase (EC 1.4.3.5). Genes: pdxH (EER27_00890, A0A3M8SYW8)
  pyridoxine 5'-phosphate + O2 = pyridoxal 5'-phosphate + H2O2 [RHEA:15149]
  pyridoxamine 5'-phosphate + O2 + H2O = pyridoxal 5'-phosphate + H2O2 + NH4(+) [RHEA:15817]

Pathway: pyridoxal 5'-phosphate salvage (cofactor metabolism) in Montanilutibacter psychrotolerans.
